Organism: Petunia axillaris
Source: MapMan bin assignment (PLAZA 5.0)

Genes assigned to this bin (1):
- Peaxi162Scf02754g00016

MapMan bin: Multi-process regulation > phosphatidylinositol and inositol phosphate system > degradation > 5-phosphatase activities > type-IV inositol-polyphosphate 5-phosphatase
Identifier: 27.5.2.4.3
Parent bin: Multi-process regulation > phosphatidylinositol and inositol phosphate system > degradation > 5-phosphatase activities
